Organism: Tritonibacter litoralis. Proteins placed by automatic annotation (unreviewed entries).

Sub-pathway: sulfite from sulfate
Step 1 of 3: sulfate adenylyltransferase (EC 2.7.7.4); adenylyl-sulfate kinase (EC 2.7.1.25). Genes: cysC (GFB49_05905, A0A843YAG1)
  sulfate + ATP + H(+) = adenosine 5'-phosphosulfate + diphosphate [RHEA:18133]
  adenosine 5'-phosphosulfate + ATP = 3'-phosphoadenylyl sulfate + ADP + H(+) [RHEA:24152]

Pathway: hydrogen sulfide biosynthesis (sulfur metabolism) in Tritonibacter litoralis.
